FMN biosynthesis in Thiomicrospira cyclica ALM1

Class: Cofactor biosynthesis. Proteins placed by automatic annotation (unreviewed entries).

Sub-pathway: FMN from riboflavin (ATP route)
Step 1 of 1: riboflavin kinase (EC 2.7.1.26); FAD synthase (EC 2.7.7.2). Genes: Thicy_1177 (F6D8U4)
  riboflavin + ATP = FMN + ADP + H(+) [RHEA:14357]
  FMN + ATP + H(+) = FAD + diphosphate [RHEA:17237]
